Pathway: Lysine biosynthesis - Cysteiniphilum sp. QT6929
KEGG pathway cys00300
Organism: Cysteiniphilum sp. QT6929 (Prokaryotes > Bacteria > other Gammaproteobacteria > Cysteiniphilum)
Projected from a reference pathway through KEGG orthologs, so not all of it need apply to this organism.
Class: Metabolism > Amino acid metabolism

[Lysine biosynthesis, succinyl-DAP pathway, aspartate => lysine (module M00016, partly present)]
(1) L-Aspartate => 4-Phospho-L-aspartate. ATP + L-Aspartate <=> ADP + 4-Phospho-L-aspartate (R00480, EC 2.7.2.4). Catalysed by aspartate kinase: lysC (NYP54_05760); bifunctional aspartokinase / homoserine dehydrogenase 1: thrA (NYP54_11200).
(2) 4-Phospho-L-aspartate => L-Aspartate 4-semialdehyde. L-Aspartate 4-semialdehyde + Orthophosphate + NADP+ <=> 4-Phospho-L-aspartate + NADPH + H+ (R02291, EC 1.2.1.11). Catalysed by aspartate-semialdehyde dehydrogenase: asd (NYP54_10705).
(3) L-Aspartate 4-semialdehyde => (2S,4S)-4-Hydroxy-2,3,4,5-tetrahydrodipicolinate. L-Aspartate 4-semialdehyde + Pyruvate <=> (2S,4S)-4-Hydroxy-2,3,4,5-tetrahydrodipicolinate + H2O (R10147, EC 4.3.3.7). Catalysed by 4-hydroxy-tetrahydrodipicolinate synthase: dapA (NYP54_05750).
(4) (2S,4S)-4-Hydroxy-2,3,4,5-tetrahydrodipicolinate => 2,3,4,5-Tetrahydrodipicolinate. 2,3,4,5-Tetrahydrodipicolinate + NAD+ + H2O <=> (2S,4S)-4-Hydroxy-2,3,4,5-tetrahydrodipicolinate + NADH + H+ (R04198, EC 1.17.1.8). Catalysed by 4-hydroxy-tetrahydrodipicolinate reductase: NYP54_05755. Alternatively: 2,3,4,5-Tetrahydrodipicolinate + NADP+ + H2O <=> (2S,4S)-4-Hydroxy-2,3,4,5-tetrahydrodipicolinate + NADPH + H+ (R04199, EC 1.17.1.8). Catalysed by 4-hydroxy-tetrahydrodipicolinate reductase: NYP54_05755.
(5) 2,3,4,5-Tetrahydrodipicolinate => N-Succinyl-2-L-amino-6-oxoheptanedioate. Succinyl-CoA + 2,3,4,5-Tetrahydrodipicolinate + H2O <=> CoA + N-Succinyl-2-L-amino-6-oxoheptanedioate (R04365, EC 2.3.1.117). Catalysed by 2,3,4,5-tetrahydropyridine-2,6-dicarboxylate N-succinyltransferase: NYP54_05745.
(6) N-Succinyl-2-L-amino-6-oxoheptanedioate <=> N-Succinyl-LL-2,6-diaminoheptanedioate. N-Succinyl-LL-2,6-diaminoheptanedioate + 2-Oxoglutarate <=> N-Succinyl-2-L-amino-6-oxoheptanedioate + L-Glutamate (R04475, EC 2.6.1.17). Catalysed by acetylornithine/N-succinyldiaminopimelate aminotransferase: NYP54_04605.
(7) N-Succinyl-LL-2,6-diaminoheptanedioate => LL-2,6-Diaminoheptanedioate. Reaction R02734. No gene is listed for this step.
(8) LL-2,6-Diaminoheptanedioate <=> meso-2,6-Diaminoheptanedioate (R02735, EC 5.1.1.7). Catalysed by diaminopimelate epimerase: dapF (NYP54_05505).
(9) meso-2,6-Diaminoheptanedioate => L-Lysine. meso-2,6-Diaminoheptanedioate <=> L-Lysine + CO2 (R00451, EC 4.1.1.20). Catalysed by diaminopimelate decarboxylase: NYP54_05740.

[Further reactions]
meso-2,6-Diaminoheptanedioate => UDP-N-acetylmuramoyl-L-alanyl-gamma-D-glutamyl-meso-2,6-diaminopimelate. ATP + UDP-N-acetylmuramoyl-L-alanyl-D-glutamate + meso-2,6-Diaminoheptanedioate <=> ADP + Orthophosphate + UDP-N-acetylmuramoyl-L-alanyl-gamma-D-glutamyl-meso-2,6-diaminopimelate (R02788, EC 6.3.2.13). Catalysed by UDP-N-acetylmuramoyl-L-alanyl-D-glutamate--2,6-diaminopimelate ligase: NYP54_10170.
UDP-N-acetylmuramoyl-L-alanyl-gamma-D-glutamyl-meso-2,6-diaminopimelate => UDP-N-acetylmuramoyl-L-alanyl-D-glutamyl-6-carboxy-L-lysyl-D-alanyl-D-alanine. ATP + UDP-N-acetylmuramoyl-L-alanyl-gamma-D-glutamyl-meso-2,6-diaminopimelate + D-Alanyl-D-alanine <=> ADP + Orthophosphate + UDP-N-acetylmuramoyl-L-alanyl-D-glutamyl-6-carboxy-L-lysyl-D-alanyl-D-alanine (R04617, EC 6.3.2.10). Catalysed by UDP-N-acetylmuramoyl-tripeptide--D-alanyl-D-alanine ligase: murF (NYP54_10175).
L-Homoserine <=> L-Aspartate 4-semialdehyde. L-Homoserine + NAD+ <=> L-Aspartate 4-semialdehyde + NADH + H+ (R01773, EC 1.1.1.3). Catalysed by bifunctional aspartokinase / homoserine dehydrogenase 1: thrA.
L-Homoserine <=> L-Aspartate 4-semialdehyde. L-Homoserine + NADP+ <=> L-Aspartate 4-semialdehyde + NADPH + H+ (R01775, EC 1.1.1.3). Catalysed by bifunctional aspartokinase / homoserine dehydrogenase 1: thrA.
